One subsystem of EMBL GEMs Lactobacillus fuchuensis DSM 14340 JCM 11249, a genome-scale metabolic model of Lactobacillus fuchuensis DSM 14340 JCM 11249: 3 reactions and 3 genes.
The model file names no subsystems; reactions are grouped by the subsystem or pathway that their identifiers have in BiGG, VMH, KEGG or MetaCyc, so a group may be only a fragment of its pathway.

reaction | equation | compartment | EC | gene rule | PMID
Pyruvate carboxylase | ATP + Bicarbonate + Pyruvate -> ADP + H+ + Oxaloacetate + Phosphate | cytosol | 6.4.1.1 | WP_025082892.1 and WP_025083148.1 | -
Pyruvate dehydrogenase (dihydrolipoamide dehydrogenase) reversible | NAD+ + Dihydrolipoamide -> H+ + NADH + Lipoamide | cytosol | 1.8.1.4 | lpdA | -
Oxoglutarate dehydrogenase (lipoamide) | 2-Oxoglutarate + H+ + Lipoamide <-> CO2 + S Succinyldihydrolipoamide | cytosol | 1.2.4.2 | - | -

Genes: WP_025082892.1, WP_025083148.1, lpdA

Subsystem: TCA cycle